Pyruvate metabolism in unclassified Bacteroides (metagenomic species pangenome msp_0118)
Subsystem of Gut microbiome atlas model msp_0118, a genome-scale metabolic model of unclassified Bacteroides (metagenomic species pangenome msp_0118). It holds 13 reactions.
The model file names no subsystems; reactions are grouped by the subsystem or pathway that their identifiers have in BiGG, VMH, KEGG or MetaCyc, so a group may be only a fragment of its pathway.

1. ATP:pyruvate,orthophosphate phosphotransferase (rxn00151), EC 2.7.9.1
   PPi + AMP + Phosphoenolpyruvate → ATP + Phosphate + Pyruvate + H+  (cytosol)

2. Acetyl-CoA:formate C-acetyltransferase (rxn00157), EC 2.3.1.54
   CoA + Pyruvate → Acetyl-CoA + Formate  (cytosol)

3. Acetyl-CoA hydrolase (rxn00170), EC 3.1.2.1
   H2O + Acetyl-CoA → CoA + Acetate + H+  (cytosol)

4. (S)-Malate:NADP+ oxidoreductase(oxaloacetate-decarboxylating) (rxn00159), EC 1.1.1.38, 1.1.1.39, 1.1.1.40, 4.1.1.3
   NAD + L-Malate ⇌ NADH + CO2 + Pyruvate  (cytosol)

5. (S)-Malate:NADP+ oxidoreductase(oxaloacetate-decarboxylating) (rxn00161), EC 1.1.1.38, 1.1.1.39, 1.1.1.40, 4.1.1.3
   NADP + L-Malate ⇌ NADPH + CO2 + Pyruvate  (cytosol)

6. (R)-Lactate:NAD+ oxidoreductase (rxn00500), EC 1.1.1.28
   NADH + Pyruvate + H+ → NAD + D-Lactate  (cytosol)

7. Acetyl adenylate:CoA ligase (AMP-forming) (rxn00176), EC 6.2.1.1
   CoA + Acetyl adenylate → AMP + Acetyl-CoA  (cytosol)

8. Acetate:CoA ligase (AMP-forming) (rxn00226), EC 6.2.1.1
   PPi + Acetyl adenylate → ATP + Acetate + H+  (cytosol)

9. (S)-Malate:(acceptor) oxidoreductase (rxn00935), EC 1.1.99.16
   FAD + L-Malate ⇌ Oxaloacetate + FADH2  (cytosol)

10. Oxaloacetate carboxy-lyase (rxn00162), EC 4.1.1.3
   Oxaloacetate + H+ → CO2 + Pyruvate  (cytosol)

11. S-(2-Hydroxyacyl)glutathione hydrolase (rxn01274), EC 3.1.2.6
   H2O + (R)-S-Lactoylglutathione → GSH + H+ + D-Lactate  (cytosol)

12. NTP:pyruvate O2-phosphotransferase (rxn01667), EC 2.7.1.40
   Phosphoenolpyruvate + NDP → Pyruvate + NTP  (cytosol)

13. (R)-S-Lactoylglutathione methylglyoxal-lyase (isomerizing) (rxn01834), EC 4.4.1.5
   (R)-S-Lactoylglutathione → GSH + 2-Oxopropanal  (cytosol)